Mismatch repair - Besnoitia besnoiti
KEGG pathway bbes03430
Organism: Besnoitia besnoiti (Eukaryotes > Protists > Alveolates > Apicomplexans)
Derived from the reference map by orthology, which does not show that the pathway is active here.
Only part of this genome's gene assignments is listed here.
Class: Genetic Information Processing > Replication and repair

Genes
BESB_084960: MutS domain V domain-containing protein [K08735]
BESB_019780: putative DNA mismatch repair protein MSH6-1 [K08737]
BESB_054240: ATPase, AAA family protein [K10754]
BESB_036270: putative replication factor C subunit 2 [K10755]
